One subsystem of EMBL GEMs Nocardia otitidiscaviarum NBRC 14405, a genome-scale metabolic model of Nocardia otitidiscaviarum NBRC 14405: 8 reactions and 5 genes.
The model file names no subsystems; reactions are grouped by the subsystem or pathway that their identifiers have in BiGG, VMH, KEGG or MetaCyc, so a group may be only a fragment of its pathway.

reaction | equation | compartment | EC | gene rule | PMID
Tetrahydrodipicolinate acetyltransferase | Acetyl-CoA + H2O + 2,3,4,5-Tetrahydrodipicolinate => CoA + N Acetyl L 2 amino 6 oxopimelate | cytosol | 2.3.1.-, 2.3.1.89 | - | -
Acetyl L L diaminopimelate aminotransferase | L-Glutamate + N Acetyl L 2 amino 6 oxopimelate => 2-Oxoglutarate + N6 Acetyl LL 2 6 diaminopimelate | cytosol | - | WP_039818480.1 | -
N6 acetyl LL 2 6 diaminoheptanedioate amidohydrolase | H2O + N6 Acetyl LL 2 6 diaminopimelate <=> LL-2,6-Diaminoheptanedioate + Acetate | cytosol | - | WP_051036932.1 | -
Arginase | L-Arginine + H2O => Urea + L Ornithine | cytosol | 3.5.3.1 | WP_051037995.1 | -
Ornithine transacetylase | N2-Acetyl-L-ornithine + L-Glutamate <=> N-Acetyl-L-glutamate + L Ornithine | cytosol | 2.3.1.35 | - | -
Dihydroxy acid dehydratase  2 3 dihydroxy 3 methylpentanoate | (R)-2,3-Dihydroxy-3-methylpentanoate => H2O + R 2 Oxo 3 methylpentanoate | cytosol | - | - | -
Isoleucine dehydrogenase | H2O + L-Isoleucine + NAD+ <=> H+ + NADH + Ammonium + R 2 Oxo 3 methylpentanoate | cytosol | 1.4.1.20, 1.4.1.9 | WP_039810992.1 | -
Imidazolonepropionase | H2O + 4-Imidazolone-5-propanoate => N-Formimidoyl-L-glutamate | cytosol | 3.5.2, 3.5.2.7 | WP_081592378.1 | -

Genes: WP_051036932.1, WP_039818480.1, WP_051037995.1, WP_039810992.1, WP_081592378.1

Subsystem: Amino acids and related molecules